AGORA2 Bacteroides thetaiotaomicron ERR1022331: Transport, periplasmatic (part 2 of 2)
Organism: Bacteroides thetaiotaomicron ERR1022331
316 reactions.

- Heparan sulfate degradation product 10 [extracellular space] ⇌ Heparan sulfate degradation product 10 [periplasm]. Product AS3TASE_HS2, GlcN2S-IdoA-GlcNAc-GlcA-Gal-Gal-Xyl-L-Ser (protein) diffusion extracellular to periplasm, no gene assigned.
- Heparan sulfate degradation product 11 [extracellular space] ⇌ Heparan sulfate degradation product 11 [periplasm]. Product GAM2STASE_HS3, GlcN-IdoA-GlcNAc-GlcA-Gal-Gal-Xyl-L-Ser (protein) diffusion extracellular to periplasm, no gene assigned.
- Heparan sulfate degradation product 12 [extracellular space] ⇌ Heparan sulfate degradation product 12 [periplasm]. Product GLCNACASE_HS2, GlcA-GlcNAc-IdoA-Gal-Gal-Xyl-L-Ser (protein) diffusion extracellular to periplasm, no gene assigned.
- Heparan sulfate degradation product 13 [extracellular space] ⇌ Heparan sulfate degradation product 13 [periplasm]. Product GLCAASE_HS, GlcNAc-IdoA-Gal-Gal-Xyl-L-Ser (protein) diffusion extracellular to periplasm, no gene assigned.
- Heparan sulfate degradation product 14 [extracellular space] ⇌ Heparan sulfate degradation product 14 [periplasm]. Product GLCNACASE_HS3, IdoA-Gal-Gal-Xyl-L-Ser (protein) diffusion extracellular to periplasm, no gene assigned.
- Heparan sulfate degradation product 15 [extracellular space] ⇌ Heparan sulfate degradation product 15 [periplasm]. Product IDOURASE_HS3, Gal-Gal-Xyl-L-Ser (protein) diffusion extracellular to periplasm, no gene assigned.
- Heparan sulfate degradation product 1 [extracellular space] ⇌ Heparan sulfate degradation product 1 [periplasm]. Product 1 HEPARL1_e, IdoA-GlcN2,6diS-GlcA-GlcN2,3,6triS diffusion extracellular to periplasm, no gene assigned.
- Heparan sulfate degradation product 2 [extracellular space] ⇌ Heparan sulfate degradation product 2 [periplasm]. Product 2 HEPARL1_e, IdoA2S-GlcN2,6diS-IdoA2S-GlcNAc3S-GlcA-Gal-Gal-Xyl-L-Ser (protein) diffusion extracellular to periplasm, no gene assigned.
- Heparan sulfate degradation product 3 [extracellular space] ⇌ Heparan sulfate degradation product 3 [periplasm]. Product IDOURASE_HS1, GlcN2,6diS-GlcA-GlcN2,3,6triS diffusion extracellular to periplasm, no gene assigned.
- Heparan sulfate degradation product 4 [extracellular space] ⇌ Heparan sulfate degradation product 4 [periplasm]. Product AS6TASE_HS1, GlcN2S-GlcA-GlcN2,3diS diffusion extracellular to periplasm, no gene assigned.
- Heparan sulfate degradation product 5 [extracellular space] ⇌ Heparan sulfate degradation product 5 [periplasm]. Product AS3TASE_HS1, GlcN2S-GlcA-GlcN2S diffusion extracellular to periplasm, no gene assigned.
- Heparan sulfate degradation product 6 [extracellular space] ⇌ Heparan sulfate degradation product 6 [periplasm]. Product GAM2STASE_HS2, GlcN-GlcA-GlcN diffusion extracellular to periplasm, no gene assigned.
- Heparan sulfate degradation product 7 [extracellular space] ⇌ Heparan sulfate degradation product 7 [periplasm]. Product IS2TASE_HS1, IdoA-GlcN2,6diS-IdoA-GlcNAc3S-GlcA-Gal-Gal-Xyl-L-Ser (protein) diffusion extracellular to periplasm, no gene assigned.
- Heparan sulfate degradation product 8 [extracellular space] ⇌ Heparan sulfate degradation product 8 [periplasm]. Product IDOURASE_HS2, GlcN2,6diS-IdoA-GlcNAc3S-GlcA-Gal-Gal-Xyl-L-Ser (protein) diffusion extracellular to periplasm, no gene assigned.
- Heparan sulfate degradation product 9 [extracellular space] ⇌ Heparan sulfate degradation product 9 [periplasm]. Product AS6TASE_HS2, GlcN2S-IdoA-GlcNAc3S-GlcA-Gal-Gal-Xyl-L-Ser (protein) diffusion extracellular to periplasm, no gene assigned.
- Undegradable product Heparan sulfate [extracellular space] ⇌ Undegradable product Heparan sulfate [periplasm]. Undegradable product GALASE_HS, Xyl-L-Ser (protein) diffusion extracellular to periplasm, no gene assigned.
- heparan sulfate proteoglycan [extracellular space] ⇌ heparan sulfate proteoglycan [periplasm]. heparan sulfate proteoglycan diffusion extracellular to periplasm, no gene assigned.
- Hypoxanthine [extracellular space] ⇌ Hypoxanthine [periplasm]. Hypoxanthine diffusion extracellular to periplasm, no gene assigned.
- H+ [extracellular space] ⇌ H+ [periplasm]. proton diffusion extracellular to periplasm, no gene assigned.
- L-iduronate [extracellular space] ⇌ L-iduronate [periplasm]. L-iduronate diffusion extracellular to periplasm, no gene assigned.
- Indole [extracellular space] ⇌ Indole [periplasm]. Indole diffusion extracellular to periplasm, no gene assigned.
- H+ [periplasm] + Indole [periplasm] ⇌ H+ [cytosol] + Indole [cytosol]. Indole transport via proton symport, reversible, periplasmatic, no gene assigned.
- Inosine [extracellular space] ⇌ Inosine [periplasm]. Inosine diffusion extracellular to periplasm, no gene assigned.
- H+ [periplasm] + Inosine [periplasm] ⇌ H+ [cytosol] + Inosine [cytosol]. Inosine Transport in via Proton Symport, Reversible, periplasmatic, no gene assigned.
- Chicory inulin [extracellular space] ⇌ Chicory inulin [periplasm]. Chicory inulin, 30 monosaccharide units (29 fru, 1 glc) on average diffusion extracellular to periplasm, no gene assigned.
- Isobutyrate, 2-Methylpropanoate [extracellular space] ⇌ Isobutyrate, 2-Methylpropanoate [periplasm]. Isobutyrate, 2-Methylpropanoate diffusion extracellular to periplasm, no gene assigned.
- H+ [periplasm] + Isobutyrate, 2-Methylpropanoate [periplasm] ⇌ H+ [cytosol] + Isobutyrate, 2-Methylpropanoate [cytosol]. Isobutyrate transport via proton symport, periplasmatic, no gene assigned.
- Isocaproate [extracellular space] ⇌ Isocaproate [periplasm]. Isocaproate diffusion extracellular to periplasm, no gene assigned.
- H+ [periplasm] + Isocaproate [periplasm] ⇌ H+ [cytosol] + Isocaproate [cytosol]. Isocaproate transport via proton symport, periplasmatic, no gene assigned.
- Isovalerate, 3-Methylbutanoate [extracellular space] ⇌ Isovalerate, 3-Methylbutanoate [periplasm]. Isovalerate, 3-Methylbutanoate diffusion extracellular to periplasm, no gene assigned.
- H+ [periplasm] + Isovalerate, 3-Methylbutanoate [periplasm] ⇌ H+ [cytosol] + Isovalerate, 3-Methylbutanoate [cytosol]. Isovalerate transport via proton symport, periplasmatic, no gene assigned.
- 3-Deoxy-D-manno-2-octulosonate [extracellular space] ⇌ 3-Deoxy-D-manno-2-octulosonate [periplasm]. 3-Deoxy-D-manno-2-octulosonate diffusion extracellular to periplasm, no gene assigned.
- Kestopentaose (4 fru, 1 glc inulin-type fructo-oligosaccharide) [extracellular space] ⇌ Kestopentaose (4 fru, 1 glc inulin-type fructo-oligosaccharide) [periplasm]. Kestopentaose (4 fru, 1 glc inulin-type fructo-oligosaccharide) diffusion extracellular to periplasm, no gene assigned.
- Kestotetraose (3 fru, 1 glc inulin-type fructo-oligosaccharide) [extracellular space] ⇌ Kestotetraose (3 fru, 1 glc inulin-type fructo-oligosaccharide) [periplasm]. Kestotetraose (3 fru, 1 glc inulin-type fructo-oligosaccharide) diffusion extracellular to periplasm, no gene assigned.
- Kestose (2 fru, 1 glc inulin-type fructo-oligosaccharide) [extracellular space] ⇌ Kestose (2 fru, 1 glc inulin-type fructo-oligosaccharide) [periplasm]. Kestose (2 fru, 1 glc inulin-type fructo-oligosaccharide) diffusion extracellular to periplasm, no gene assigned.
- D-lactate [extracellular space] ⇌ D-lactate [periplasm]. D-lactate diffusion extracellular to periplasm, no gene assigned.
- H+ [periplasm] + D-lactate [periplasm] ⇌ H+ [cytosol] + D-lactate [cytosol]. D-Lactate Transport via Proton Symport, periplasmatic, no gene assigned.
- L-lactate [extracellular space] ⇌ L-lactate [periplasm]. L-lactate diffusion extracellular to periplasm, no gene assigned.
- H+ [periplasm] + L-lactate [periplasm] ⇌ H+ [cytosol] + L-lactate [cytosol]. L-Lactate Reversible Transport via Proton Symport, periplasmatic, no gene assigned.
- Lactose [extracellular space] ⇌ Lactose [periplasm]. Lactose diffusion extracellular to periplasm, no gene assigned.
- ATP [cytosol] + H2O [cytosol] + Lactose [periplasm] → ADP [cytosol] + H+ [cytosol] + Lactose [cytosol] + phosphate [cytosol]. lactose transport via ABC system (import), periplasmatic, no gene assigned.
- L-leucine [extracellular space] ⇌ L-leucine [periplasm]. L-leucine diffusion extracellular to periplasm, no gene assigned.
- H+ [periplasm] + L-leucine [periplasm] ⇌ H+ [cytosol] + L-leucine [cytosol]. L-leucine reversible transport via proton symport, periplasmatic, no gene assigned.
- Levan, 1000 fructose units [extracellular space] ⇌ Levan, 1000 fructose units [periplasm]. Levan, 1000 fructose units diffusion extracellular to periplasm, no gene assigned.
- Levanbiose [extracellular space] ⇌ Levanbiose [periplasm]. Levanbiose diffusion extracellular to periplasm, no gene assigned.
- ATP [cytosol] + H2O [cytosol] + Levanbiose [periplasm] → ADP [cytosol] + H+ [cytosol] + Levanbiose [cytosol] + phosphate [cytosol]. levanbiose transport, periplasmatic, no gene assigned.
- Levantriose [extracellular space] ⇌ Levantriose [periplasm]. Levantriose diffusion extracellular to periplasm, no gene assigned.
- Levantetraose [extracellular space] ⇌ Levantetraose [periplasm]. Levantetraose diffusion extracellular to periplasm, no gene assigned.
- L-lysine [extracellular space] ⇌ L-lysine [periplasm]. L-lysine diffusion extracellular to periplasm, no gene assigned.
- H+ [periplasm] + L-lysine [cytosol] ⇌ H+ [cytosol] + L-lysine [periplasm]. L-lysine transport out via proton antiport reversible, periplasmatic, no gene assigned.
- maltotriose [extracellular space] ⇌ maltotriose [periplasm]. maltotriose diffusion extracellular to periplasm, no gene assigned.
- ATP [cytosol] + H2O [cytosol] + maltotriose [periplasm] → ADP [cytosol] + H+ [cytosol] + maltotriose [cytosol] + phosphate [cytosol]. Maltotriose transport via ABC system, periplasmatic (EC 3.6.3), no gene assigned.
- Maltose [extracellular space] ⇌ Maltose [periplasm]. Maltose diffusion extracellular to periplasm, no gene assigned.
- ATP [cytosol] + H2O [cytosol] + Maltose [periplasm] → ADP [cytosol] + H+ [cytosol] + Maltose [cytosol] + phosphate [cytosol]. maltose transport via ABC system, periplasmatic (EC 3.6.3.19), no gene assigned.
- Alpha-mannan, yeast, has a MW of about 25000 (PMID: 5461381), equals ~ 140 mannose units. ID according to iMM904 [extracellular space] ⇌ Alpha-mannan, yeast, has a MW of about 25000 (PMID: 5461381), equals ~ 140 mannose units. ID according to iMM904 [periplasm]. Alpha-mannan, yeast, has a MW of about 25000 (PMID: 5461381), equals ~ 140 mannose units. ID according to iMM904 diffusion extra... <Preview truncated at 128 characters>, no gene assigned.
- mannotriose (beta-1,4) [extracellular space] ⇌ mannotriose (beta-1,4) [periplasm]. mannotriose (beta-1,4) diffusion extracellular to periplasm, no gene assigned.
- ATP [cytosol] + H2O [cytosol] + mannotriose (beta-1,4) [periplasm] → ADP [cytosol] + H+ [cytosol] + mannotriose (beta-1,4) [cytosol] + phosphate [cytosol]. mannotriose transport via ABC transporter, periplasmatic, no gene assigned.
- D-Mannose [extracellular space] ⇌ D-Mannose [periplasm]. D-Mannose diffusion extracellular to periplasm, no gene assigned.
- ATP [cytosol] + H2O [cytosol] + D-Mannose [periplasm] → ADP [cytosol] + H+ [cytosol] + D-Mannose [cytosol] + phosphate [cytosol]. mannose transport via ABC transporter, periplasmatic, no gene assigned.
- Melibiose [extracellular space] ⇌ Melibiose [periplasm]. Melibiose diffusion extracellular to periplasm, no gene assigned.
- ATP [cytosol] + H2O [cytosol] + Melibiose [periplasm] → ADP [cytosol] + H+ [cytosol] + Melibiose [cytosol] + phosphate [cytosol]. melibiose transport via ABC system (import), periplasmatic, no gene assigned.
- methanol [extracellular space] ⇌ methanol [periplasm]. methanol diffusion extracellular to periplasm, no gene assigned.
- methanol [periplasm] ⇌ methanol [cytosol]. Methanol Diffusion, periplasmatic, no gene assigned.
- L-methionine [extracellular space] ⇌ L-methionine [periplasm]. L-methionine diffusion extracellular to periplasm, no gene assigned.
- magnesium [extracellular space] ⇌ magnesium [periplasm]. magnesium diffusion extracellular to periplasm, no gene assigned.
- ATP [cytosol] + H2O [cytosol] + magnesium [periplasm] → ADP [cytosol] + H+ [cytosol] + magnesium [cytosol] + phosphate [cytosol]. magnesium transport via ABC system, periplasmatic, no gene assigned.
- magnesium [cytosol] ⇌ magnesium [periplasm]. magnesium transport in/out via permease (no H+), periplasmatic, no gene assigned.
- Mn2+ [extracellular space] ⇌ Mn2+ [periplasm]. Mn2+ diffusion extracellular to periplasm, no gene assigned.
- H+ [periplasm] + Mn2+ [periplasm] → H+ [cytosol] + Mn2+ [cytosol]. manganese transport in via proton symport, periplasmatic, no gene assigned.
- Sodium [extracellular space] ⇌ Sodium [periplasm]. Sodium diffusion extracellular to periplasm, no gene assigned.
- H+ [periplasm] + Sodium [cytosol] ⇌ H+ [cytosol] + Sodium [periplasm]. Sodium Proton Antiporter (H:Na Is 1:1), periplasmatic, no gene assigned.
- Ammonium [periplasm] ⇌ Ammonium [cytosol]. Transport of Ammonium ion, periplasmatic, no gene assigned.
- Ammonium [extracellular space] ⇌ Ammonium [periplasm]. Ammonium diffusion extracellular to periplasm, no gene assigned.
- O2 [periplasm] → O2 [cytosol]. O2 transport in via diffusion, periplasmatic, no gene assigned.
- O2 [extracellular space] ⇌ O2 [periplasm]. O2 diffusion extracellular to periplasm, no gene assigned.
- octadecanoate (n-C18:0) [extracellular space] ⇌ octadecanoate (n-C18:0) [periplasm]. octadecanoate (n-C18:0) diffusion extracellular to periplasm, no gene assigned.
- H+ [periplasm] + octadecanoate (n-C18:0) [periplasm] → H+ [cytosol] + octadecanoate (n-C18:0) [cytosol]. Octadecanoate transport via proton symport, periplasmatic, no gene assigned.
- phenylacetate [extracellular space] ⇌ phenylacetate [periplasm]. phenylacetate diffusion extracellular to periplasm, no gene assigned.
- H+ [periplasm] + phenylacetate [periplasm] ⇌ H+ [cytosol] + phenylacetate [cytosol]. phenylacetate transport in via proton symporter, periplasmatic, no gene assigned.
- Lead [extracellular space] ⇌ Lead [periplasm]. Lead diffusion extracellular to periplasm, no gene assigned.
- ATP [cytosol] + H2O [cytosol] + Lead [cytosol] → ADP [cytosol] + H+ [cytosol] + Lead [periplasm] + phosphate [cytosol]. Lead (Pb+2) ABC transporter, periplasmatic, no gene assigned.
- pectins [extracellular space] ⇌ pectins [periplasm]. pectins diffusion extracellular to periplasm, no gene assigned.
- Protoheme [extracellular space] ⇌ Protoheme [periplasm]. Protoheme diffusion extracellular to periplasm, no gene assigned.
- ATP [cytosol] + H2O [cytosol] + Protoheme [periplasm] → ADP [cytosol] + H+ [cytosol] + Protoheme [cytosol] + phosphate [cytosol]. Heme transport via ABC system, periplasmatic, no gene assigned.
- L-phenylalanine [extracellular space] ⇌ L-phenylalanine [periplasm]. L-phenylalanine diffusion extracellular to periplasm, no gene assigned.
- H+ [periplasm] + L-phenylalanine [periplasm] ⇌ H+ [cytosol] + L-phenylalanine [cytosol]. L-phenylalanine reversible transport via proton symport, periplasmatic, no gene assigned.
- ATP [cytosol] + H2O [cytosol] + phosphate [periplasm] → ADP [cytosol] + H+ [cytosol] + 2 phosphate [cytosol]. phosphate transport via ABC system, periplasmatic, no gene assigned.
- H+ [periplasm] + phosphate [periplasm] → H+ [cytosol] + phosphate [cytosol]. PIt6b irreversible, periplasmatic, no gene assigned.
- 3 Sodium [periplasm] + phosphate [periplasm] → 3 Sodium [cytosol] + phosphate [cytosol]. PIt7ir, periplasmatic, no gene assigned.
- phosphate [extracellular space] ⇌ phosphate [periplasm]. hydrogenphosphate diffusion extracellular to periplasm, no gene assigned.
- H+ [cytosol] + Propionate [cytosol] ⇌ H+ [periplasm] + Propionate [periplasm]. Propionate transport via proton symport reversible, periplasmatic, no gene assigned.
- Propionate [extracellular space] ⇌ Propionate [periplasm]. propionate diffusion extracellular to periplasm, no gene assigned.
- H+ [cytosol] + Diphosphate [cytosol] → H+ [periplasm] + Diphosphate [periplasm]. Diphosphate export via proton symport, periplasmatic, no gene assigned.
- Diphosphate [extracellular space] ⇌ Diphosphate [periplasm]. Diphosphate diffusion extracellular to periplasm, no gene assigned.
- L-proline [extracellular space] ⇌ L-proline [periplasm]. L-proline diffusion extracellular to periplasm, no gene assigned.
- Sodium [periplasm] + L-proline [periplasm] ⇌ Sodium [cytosol] + L-proline [cytosol]. proline transporter, periplasmatic, no gene assigned.
- D-Psicose [extracellular space] ⇌ D-Psicose [periplasm]. D-Psicose diffusion extracellular to periplasm, no gene assigned.
- ATP [cytosol] + H2O [cytosol] + D-Psicose [periplasm] → ADP [cytosol] + H+ [cytosol] + phosphate [cytosol] + D-Psicose [cytosol]. D-Psicose transport via ABC system, periplasmatic, no gene assigned.
- Putrescine [extracellular space] ⇌ Putrescine [periplasm]. Putrescine diffusion extracellular to periplasm, no gene assigned.
- ATP [cytosol] + H2O [cytosol] + Putrescine [periplasm] → ADP [cytosol] + H+ [cytosol] + phosphate [cytosol] + Putrescine [cytosol]. Putrescine-ABC transport, periplasmatic (EC 3.6.3.31), no gene assigned.
- pullulan (n=1200 repeat units, alpha-1,4 and alph-1,6 bounds) [extracellular space] ⇌ pullulan (n=1200 repeat units, alpha-1,4 and alph-1,6 bounds) [periplasm]. pullulan (n=1200 repeat units, alpha-1,4 and alph-1,6 bounds) diffusion extracellular to periplasm, no gene assigned.
- Pyruvate [extracellular space] ⇌ Pyruvate [periplasm]. pyruvate diffusion extracellular to periplasm, no gene assigned.
- Raffinose [extracellular space] ⇌ Raffinose [periplasm]. Raffinose diffusion extracellular to periplasm, no gene assigned.
- ATP [cytosol] + H2O [cytosol] + Raffinose [periplasm] → ADP [cytosol] + H+ [cytosol] + phosphate [cytosol] + Raffinose [cytosol]. raffinose transport via ABC system (import), periplasmatic, no gene assigned.
- Wine rhamnogalacturonan II, MW ~ 5-10 kDa, 37% galur, 16% rmn, 3% fuc-L, 11% arab-L, 6% gal, 5% glcur, 4% 2omfuc, 3% 2omxyl, 6% ... <Preview truncated at 128 characters> [extracellular space] ⇌ Wine rhamnogalacturonan II, MW ~ 5-10 kDa, 37% galur, 16% rmn, 3% fuc-L, 11% arab-L, 6% gal, 5% glcur, 4% 2omfuc, 3% 2omxyl, 6% ... <Preview truncated at 128 characters> [periplasm]. Wine rhamnogalacturonan II transport extracellular to periplasmatic, no gene assigned.
- Potato rhamnogalacturonan I, MW assumed ~200000, 62 galur, 20 rmn, 12 gal, 3 arab-L, 1 xyl-D (www.megazyme.com, PMID: 16661590) [extracellular space] ⇌ Potato rhamnogalacturonan I, MW assumed ~200000, 62 galur, 20 rmn, 12 gal, 3 arab-L, 1 xyl-D (www.megazyme.com, PMID: 16661590) [periplasm]. Potato rhamnogalacturonan I transport extracellular to periplasmatic, no gene assigned.
- D-ribose [extracellular space] ⇌ D-ribose [periplasm]. D-ribose diffusion extracellular to periplasm, no gene assigned.
- ATP [cytosol] + H2O [cytosol] + D-ribose [periplasm] → ADP [cytosol] + H+ [cytosol] + phosphate [cytosol] + D-ribose [cytosol]. D-ribose transport via ABC system, periplasmatic (EC 3.6.3.17), no gene assigned.
- L-Rhamnose [extracellular space] ⇌ L-Rhamnose [periplasm]. L-Rhamnose diffusion extracellular to periplasm, no gene assigned.
- H+ [periplasm] + L-Rhamnose [periplasm] ⇌ H+ [cytosol] + L-Rhamnose [cytosol]. L-rhamnose transport via proton symport, periplasmatic, no gene assigned.
- L-serine [extracellular space] ⇌ L-serine [periplasm]. L-serine diffusion extracellular to periplasm, no gene assigned.
- H+ [periplasm] + L-serine [periplasm] ⇌ H+ [cytosol] + L-serine [cytosol]. L-serine reversible transport via proton symport, periplasmatic, no gene assigned.
- protein-linked serine or threonine residue (O-glycosylation site) [extracellular space] ⇌ protein-linked serine or threonine residue (O-glycosylation site) [periplasm]. protein-linked serine or threonine residue (O-glycosylation site) diffusion extracellular to periplasm, no gene assigned.
- sulfate [extracellular space] ⇌ sulfate [periplasm]. sulfate diffusion extracellular to periplasm, no gene assigned.
- H+ [periplasm] + sulfate [periplasm] ⇌ H+ [cytosol] + sulfate [cytosol]. sulfate transport in via proton symport, periplasmatic, no gene assigned.
- Spermidine [extracellular space] ⇌ Spermidine [periplasm]. Spermidine diffusion extracellular to periplasm, no gene assigned.
- ATP [cytosol] + H2O [cytosol] + Spermidine [periplasm] → ADP [cytosol] + H+ [cytosol] + phosphate [cytosol] + Spermidine [cytosol]. spermidine transport via ABC system, periplasmatic (EC 3.6.3.31), no gene assigned.
- sialyl-Tn antigen [extracellular space] ⇌ sialyl-Tn antigen [periplasm]. sialyl-Tn antigen diffusion extracellular to periplasm, no gene assigned.
- starch, structure 1 (1,6-{7[1,4-Glc], 4[1,4-Glc]}) [extracellular space] ⇌ starch, structure 1 (1,6-{7[1,4-Glc], 4[1,4-Glc]}) [periplasm]. starch, structure 1 (1,6-{7[1,4-Glc], 4[1,4-Glc]}) diffusion extracellular to periplasm, no gene assigned.
- starch, structure 2 (1,6-{2[1,4-Glc], [1,4-Glc]}) [extracellular space] ⇌ starch, structure 2 (1,6-{2[1,4-Glc], [1,4-Glc]}) [periplasm]. starch, structure 2 (1,6-{2[1,4-Glc], [1,4-Glc]}) diffusion extracellular to periplasm, no gene assigned.
- Stachyose [extracellular space] ⇌ Stachyose [periplasm]. Stachyose diffusion extracellular to periplasm, no gene assigned.
- ATP [cytosol] + H2O [cytosol] + Stachyose [periplasm] → ADP [cytosol] + H+ [cytosol] + phosphate [cytosol] + Stachyose [cytosol]. stachyose transport via ABC system (import), periplasmatic, no gene assigned.
- sialyl-T antigen [extracellular space] ⇌ sialyl-T antigen [periplasm]. sialyl-T antigen diffusion extracellular to periplasm, no gene assigned.
- Succinate [extracellular space] ⇌ Succinate [periplasm]. Succinate diffusion extracellular to periplasm, no gene assigned.
- H+ [periplasm] + Succinate [periplasm] ⇌ H+ [cytosol] + Succinate [cytosol]. succinate transport via proton symport, periplasmatic, no gene assigned.
- Sucrose [extracellular space] ⇌ Sucrose [periplasm]. Sucrose diffusion extracellular to periplasm, no gene assigned.
- H+ [periplasm] + Sucrose [periplasm] → H+ [cytosol] + Sucrose [cytosol]. sucrose transport in via proton symport, periplasmatic, no gene assigned.
- Thymidine [extracellular space] ⇌ Thymidine [periplasm]. Thymidine diffusion extracellular to periplasm, no gene assigned.
- H+ [periplasm] + Thymidine [periplasm] ⇌ H+ [cytosol] + Thymidine [cytosol]. Thymidine Transport in via Proton Symport Reversible, periplasmatic, no gene assigned.
- Tn antigen [extracellular space] ⇌ Tn antigen [periplasm]. Tn antigen diffusion extracellular to periplasm, no gene assigned.
- Trehalose [extracellular space] ⇌ Trehalose [periplasm]. Trehalose diffusion extracellular to periplasm, no gene assigned.
- ATP [cytosol] + H2O [cytosol] + Trehalose [periplasm] → ADP [cytosol] + H+ [cytosol] + phosphate [cytosol] + Trehalose [cytosol]. trehalose  transport via ABC system, periplasmatic, no gene assigned.
- L-tryptophan [extracellular space] ⇌ L-tryptophan [periplasm]. L-tryptophan diffusion extracellular to periplasm, no gene assigned.
- H+ [periplasm] + L-tryptophan [periplasm] ⇌ H+ [cytosol] + L-tryptophan [cytosol]. L-tryptophan reversible transport via proton symport, periplasmatic, no gene assigned.
- thiosulfate(2-) [extracellular space] ⇌ thiosulfate(2-) [periplasm]. thiosulfate(2-) diffusion extracellular to periplasm, no gene assigned.
- ATP [cytosol] + H2O [cytosol] + thiosulfate(2-) [periplasm] → ADP [cytosol] + H+ [cytosol] + phosphate [cytosol] + thiosulfate(2-) [cytosol]. thiosulfate transport via ABC system, periplasmatic (EC 3.6.3.25), no gene assigned.
- tetradecanoate (n-C14:0) [extracellular space] ⇌ tetradecanoate (n-C14:0) [periplasm]. tetradecanoate (n-C14:0) diffusion extracellular to periplasm, no gene assigned.
- H+ [periplasm] + tetradecanoate (n-C14:0) [periplasm] → H+ [cytosol] + tetradecanoate (n-C14:0) [cytosol]. Tetradecanoate transport via proton symport, periplasmatic, no gene assigned.
- Tyr-194 of apo-glycogenin protein (primer for glycogen synthesis) [extracellular space] ⇌ Tyr-194 of apo-glycogenin protein (primer for glycogen synthesis) [periplasm]. Tyr-194 of apo-glycogenin protein (primer for glycogen synthesis) diffusion extracellular to periplasm, no gene assigned.
- T antigen (core 1) [extracellular space] ⇌ T antigen (core 1) [periplasm]. T antigen (core 1) diffusion extracellular to periplasm, no gene assigned.
- uracil [extracellular space] ⇌ uracil [periplasm]. uracil diffusion extracellular to periplasm, no gene assigned.
- H+ [periplasm] + uracil [periplasm] → H+ [cytosol] + uracil [cytosol]. uracil transport in via proton symport, periplasmatic, no gene assigned.
- Urea [extracellular space] ⇌ Urea [periplasm]. Urea diffusion extracellular to periplasm, no gene assigned.
- Urea [periplasm] ⇌ Urea [cytosol]. Urea Transport via Facilitate Diffusion, periplasmatic, no gene assigned.
- Uridine [extracellular space] ⇌ Uridine [periplasm]. Uridine diffusion extracellular to periplasm, no gene assigned.
- H+ [periplasm] + Uridine [periplasm] ⇌ H+ [cytosol] + Uridine [cytosol]. Uridine Transport in via Proton Symport Reversible, periplasmatic, no gene assigned.
- L-valine [extracellular space] ⇌ L-valine [periplasm]. L-valine diffusion extracellular to periplasm, no gene assigned.
- H+ [periplasm] + L-valine [periplasm] ⇌ H+ [cytosol] + L-valine [cytosol]. L-valine reversible transport via proton symport, periplasmatic, no gene assigned.
- Xanthine [extracellular space] ⇌ Xanthine [periplasm]. Xanthine diffusion extracellular to periplasm, no gene assigned.
- H+ [periplasm] + Xanthine [periplasm] → H+ [cytosol] + Xanthine [cytosol]. xanthine transport in via proton symport, periplasmatic, no gene assigned.
- Xylooligosaccharide, xylotetraose [extracellular space] ⇌ Xylooligosaccharide, xylotetraose [periplasm]. Xylooligosaccharide, xylotetraose diffusion extracellular to periplasm, no gene assigned.
- ATP [cytosol] + H2O [cytosol] + Xylooligosaccharide, xylotetraose [periplasm] → ADP [cytosol] + H+ [cytosol] + phosphate [cytosol] + Xylooligosaccharide, xylotetraose [cytosol]. Xylotetraose transport via ABC system, periplasmatic, no gene assigned.
- aldehydo-D-xylose [extracellular space] ⇌ aldehydo-D-xylose [periplasm]. aldehydo-D-xylose diffusion extracellular to periplasm, no gene assigned.
- ATP [cytosol] + H2O [cytosol] + aldehydo-D-xylose [periplasm] → ADP [cytosol] + H+ [cytosol] + phosphate [cytosol] + aldehydo-D-xylose [cytosol]. D-xylose transport via ABC system, periplasmatic, no gene assigned.
- aldehydo-D-xylose [periplasm] ⇌ aldehydo-D-xylose [cytosol]. D-Xylose Reversible Transport, periplasmatic, no gene assigned.